A KEGG organism pathway
Organism: Ictalurus punctatus (channel catfish) (Eukaryotes > Animals > Fishes > Siluriformes)
Derived from the reference map by orthology, which does not show that the pathway is active here.

Reactions
- Sulfate <=> Adenylyl sulfate. ATP + Sulfate <=> Diphosphate + Adenylyl sulfate (R00529, EC 2.7.7.4). Catalysed by 3'-phosphoadenosine 5'-phosphosulfate synthase: papss1 (108262956), papss2b (108273660).
- Adenylyl sulfate => 3'-Phosphoadenylyl sulfate. ATP + Adenylyl sulfate <=> ADP + 3'-Phosphoadenylyl sulfate (R00509, EC 2.7.1.25). Catalysed by 3'-phosphoadenosine 5'-phosphosulfate synthase: papss1, papss2b.
- 3'-Phosphoadenylyl sulfate => Adenylyl sulfate. 3'-Phosphoadenylyl sulfate + H2O <=> Adenylyl sulfate + Orthophosphate (R00508, EC 3.1.3.7). Catalysed by 3'(2'), 5'-bisphosphate nucleotidase: bpnt1 (108258114); Golgi-resident PAP phosphatase: bpnt2 (108280718).
- Sulfite => Sulfate. Sulfite + Oxygen + H2O <=> Sulfate + Hydrogen peroxide (R00533, EC 1.8.3.1). Catalysed by sulfite oxidase: suox (108255064).
- Hydrogen sulfide => S-Sulfanylglutathione. Hydrogen sulfide + Glutathione + Quinone <=> S-Sulfanylglutathione + Hydroquinone (R11929, EC 1.8.5.8). Catalysed by eukaryotic sulfide quinone oxidoreductase: sqor (100304964).
- S-Sulfanylglutathione => Sulfite. S-Sulfanylglutathione + Oxygen + H2O <=> Glutathione + Sulfite (R08678, EC 1.13.11.18). Catalysed by sulfur dioxygenase: ethe1 (108278065).
- Methanethiol => Hydrogen sulfide. Methanethiol + Oxygen + H2O <=> Hydrogen sulfide + Formaldehyde + Hydrogen peroxide (R01851, EC 1.8.3.4). Catalysed by methanethiol oxidase: selenbp1 (108271589).
- Thiosulfate => Sulfite. Thiosulfate + Cyanide ion <=> Sulfite + Thiocyanate (R01931, EC 2.8.1.1). Catalysed by thiosulfate/3-mercaptopyruvate sulfurtransferase: mpst (108273010).

The pathway described above: Sulfur metabolism - Ictalurus punctatus (channel catfish)
KEGG pathway ipu00920
Class: Metabolism > Energy metabolism

Sulfur is an essential element for life and the metabolism of organic sulfur compounds plays an important role in the global sulfur cycle. Sulfur occurs in various oxidation states ranging from +6 in sulfate to -2 in sulfide (H2S). Sulfate reduction can occur in both an energy consuming assimilatory pathway and an energy producing dissimilatory pathway. The assimilatory pathway, which is found in a wide range of organisms, produces reduced sulfur compounds for the biosynthesis of S-containing amino acids and does not lead to direct excretion of sulfide. In the dissimilatory pathway, which is restricted to obligatory anaerobic bacterial and archaeal lineages, sulfate (or sulfur) is the terminal electron acceptor of the respiratory chain producing large quantities of inorganic sulfide. Both pathways start from the activation of sulfate by reaction with ATP to form adenylyl sulfate (APS). In the assimilatory pathway APS is converted to 3'-phosphoadenylyl sulfate (PAPS) and then reduced to sulfite, and sulfite is further reduced to sulfide by the assimilatory sulfite reductase. In the dissimilatory pathway APS is directly reduced to sulfite, and sulfite is further reduced to sulfide by the dissimilatory sulfite reductase. The capacity for oxidation of sulfur is quite widespread among bacteria and archaea, comprising phototrophs and chemolithoautotrophs. The SOX (sulfur-oxidation) system is a well-known sulfur oxidation pathway and is found in both photosynthetic and non-photosynthetic sulfur-oxidizing bacteria. Green sulfur bacteria and purple sulfur bacteria carry out anoxygenic photosynthesis with reduced sulfur compounds such as sulfide and elemental sulfur, as well as thiosulfate (in some species with the SOX system), as the electron donor for photoautotrophic growth. In some chemolithoautotrophic sulfur oxidizers (such as Thiobacillus denitrificans), it has been suggested that dissimilatory sulfur reduction enzymes operate in the reverse direction, forming a sulfur oxidation pathway from sulfite to APS and then to sulfate.
